Sec pathway in Aurantiacibacter gangjinensis JCM 15420

Genome GCF_001886695.1 (Alphaproteobacteria); 8 of 9 orthologous groups present.

- SecA, Preprotein translocase subunit SecA (COG0653): BMF35_RS10445 (WP_047005886.1, 937 aa)
- SecB, Preprotein translocase subunit SecB (COG1952): BMF35_RS12245 (WP_047007837.1, 177 aa)
- SecE, Preprotein translocase subunit SecE (COG0690): BMF35_RS04995 (WP_047007160.1, 77 aa)
- SecG, Protein translocase subunit SecG (COG1314): BMF35_RS09915 (WP_047006500.1, 113 aa)
- SecY, Preprotein translocase subunit SecY (COG0201): BMF35_RS07565 (WP_047005426.1, 456 aa)
- Srp, Signal recognition particle GTPase Srp/Ffh (COG0541): BMF35_RS08250 (WP_047006445.1, 492 aa)
- FtsY, Signal recognition particle GTPase FtsY (COG0552): BMF35_RS10850 (WP_047005954.1, 306 aa)
- YidC, Membrane protein insertase Oxa1/YidC/SpoIIIJ (COG0706): BMF35_RS13250 (WP_047007862.1, 591 aa)
Not found in this genome: Oxa1 (COG1422)
